FAD biosynthesis in Hymenobacter elongatus

Class: Cofactor biosynthesis. Proteins placed by automatic annotation (unreviewed entries).

Sub-pathway: FAD from FMN
Step 1 of 1: FAD synthase (EC 2.7.7.2); riboflavin kinase (EC 2.7.1.26). Genes: E5J99_10390 (A0A4Z0PLE5)
  FMN + ATP + H(+) = FAD + diphosphate [RHEA:17237]
  riboflavin + ATP = FMN + ADP + H(+) [RHEA:14357]
